UMP biosynthesis via salvage pathway in Pygoscelis adeliae

Class: Pyrimidine metabolism. Proteins placed by automatic annotation (unreviewed entries).

Sub-pathway: UMP from uridine
Step 1 of 1: uridine/cytidine kinase (EC 2.7.1.48). Genes: AS28_11462 (A0A093NWK9), AS28_09951 (A0A093NXG8), AS28_14118 (A0A093P664)
  uridine + ATP = UMP + ADP + H(+) [RHEA:16825]
  cytidine + ATP = CMP + ADP + H(+) [RHEA:24674]
Step 1 of 1: uridine/cytidine kinase (EC 2.7.1.48). Genes: AS28_01143 (A0A093P0I9)
  cytidine + ATP = CMP + ADP + H(+) [RHEA:24674]
  uridine + ATP = UMP + ADP + H(+) [RHEA:16825]

Sub-pathway: uracil from uridine (phosphorylase route)
Step 1 of 1: uridine phosphorylase (EC 2.4.2.3); pyrimidine-nucleoside phosphorylase (EC 2.4.2.2). Genes: AS28_02175 (A0A093NK06), AS28_14108 (A0A093PBW7)
  uridine + phosphate = alpha-D-ribose 1-phosphate + uracil [RHEA:24388]
